Organism: Salmonirosea aquatica. Proteins placed by automatic annotation (unreviewed entries).

Other members. Genes: GBK04_04075 (A0A7C9F2E5)

Pathway: UDP-alpha-D-xylose biosynthesis (nucleotide-sugar biosynthesis) in Salmonirosea aquatica.
